Organism: Paenibacillus uliginis N3/975. Proteins placed by automatic annotation (unreviewed entries).

Member: glucuronate isomerase (EC 5.3.1.12). Genes: uxaC (SAMN05661091_0135, A0A1X7G6V9)
  D-glucuronate = D-fructuronate [RHEA:13049]
  aldehydo-D-galacturonate = keto-D-tagaturonate [RHEA:27702]
Member: mannonate dehydratase (EC 4.2.1.8). Genes: uxuA (SAMN05661091_0133, A0A1X7G6X5)
  D-mannonate = 2-dehydro-3-deoxy-D-gluconate + H2O [RHEA:20097]

Pathway: pentose and glucuronate interconversion (carbohydrate metabolism) in Paenibacillus uliginis N3/975.
